Glutathione metabolism - Acidobacterium capsulatum
KEGG pathway aca00480
Organism: Acidobacterium capsulatum (Prokaryotes > Bacteria > Acidobacteriota > Acidobacterium)
Projected from a reference pathway through KEGG orthologs, so not all of it need apply to this organism.
Class: Metabolism > Metabolism of other amino acids

Reactions
* NADPH + Glutathione disulfide => NADP+ + Glutathione. 2 Glutathione + NADP+ <=> Glutathione disulfide + NADPH + H+ (R00115, EC 1.8.1.7). Catalysed by glutathione reductase (NADPH): ACP_1229.
* Cys-Gly => Glycine + L-Cysteine. Cys-Gly + H2O <=> L-Cysteine + Glycine (R00899, EC 3.4.11.1). Catalysed by leucyl aminopeptidase: pepA (ACP_2959).
* R-S-Cysteinylglycine => S-Substituted L-cysteine + Glycine. R-S-Cysteinylglycine + H2O <=> S-Substituted L-cysteine + Glycine (R04951, EC 3.4.11.1). Catalysed by leucyl aminopeptidase: pepA.
* NADP+ => NADPH. Isocitrate + NADP+ <=> 2-Oxoglutarate + CO2 + NADPH + H+ (R00267, EC 1.1.1.42). Catalysed by isocitrate dehydrogenase: icd1 (ACP_0089), icd2 (ACP_0990).
* NADP+ => NADPH. 6-Phospho-D-gluconate + NADP+ <=> D-Ribulose 5-phosphate + CO2 + NADPH + H+ (R01528, EC 1.1.1.44). Catalysed by 6-phosphogluconate dehydrogenase: gnd (ACP_2279).
* NADP+ => NADPH. beta-D-Glucose 6-phosphate + NADP+ <=> D-Glucono-1,5-lactone 6-phosphate + NADPH + H+ (R02736, EC 1.1.1.363, 1.1.1.49). Catalysed by glucose-6-phosphate 1-dehydrogenase: zwf1 (ACP_0572), zwf2 (ACP_2280).
